Thymidylate biosynthesis in Erwinia amylovora ATCC 49946

Genome GCF_000027205.1 (Gammaproteobacteria); 4 of 7 orthologous groups present.

- Dcd, dCTP deaminase (COG0717; EC 3.5.4.13): EAM_RS10540 (WP_004158337.1, 193 aa)
- Dut, dUTP pyrophosphatase (dUTPase) (COG0756; EC 3.6.1.23): EAM_RS00375 (WP_004154794.1, 152 aa)
- ThyA, Thymidylate synthase (COG0207; EC 2.1.1.45): EAM_RS13425 (WP_004155702.1, 264 aa)
- Tmk, Thymidylate kinase (COG0125; EC 2.7.4.9): EAM_RS07125 (WP_004157127.1, 210 aa)
Not found in this genome: NrdD (COG1328), Dut2 (COG4508), ThyX (COG1351)
